# RNA biosynthesis > RNA polymerase II-dependent transcription > transcription elongation > TFIIs transcription elongation factor

Organism: Oryza alta
Source: MapMan bin assignment (PLAZA 5.0)

Genes assigned to this bin (4):
GWHGAZTO027307, GWHGAZTO077188, GWHGAZTO042677, GWHGAZTO090350

Identifier: 15.3.5.6
Parent bin: RNA biosynthesis > RNA polymerase II-dependent transcription > transcription elongation
